UMP biosynthesis via de novo pathway in Exophiala xenobiotica

Class: Pyrimidine metabolism. Proteins placed by automatic annotation (unreviewed entries).

Sub-pathway: (S)-dihydroorotate from bicarbonate
Step 2 of 3: aspartate carbamoyltransferase (EC 2.1.3.2); carbamoyl-phosphate synthase (glutamine-hydrolyzing) (EC 6.3.5.5); carbamoyl-phosphate synthase (ammonia) (EC 6.3.4.16); glutaminase (EC 3.5.1.2). Genes: PV05_00731 (A0A0D2FK74)
  carbamoyl phosphate + L-aspartate = N-carbamoyl-L-aspartate + phosphate + H(+) [RHEA:20013]
  hydrogencarbonate + L-glutamine + 2 ATP + H2O = carbamoyl phosphate + L-glutamate + 2 ADP + phosphate + 2 H(+) [RHEA:18633]
  hydrogencarbonate + NH4(+) + 2 ATP = carbamoyl phosphate + 2 ADP + phosphate + 2 H(+) [RHEA:18029]
  L-glutamine + H2O = L-glutamate + NH4(+) [RHEA:15889]

Sub-pathway: orotate from (S)-dihydroorotate (quinone route)
Step 1 of 1: dihydroorotate dehydrogenase (quinone) (EC 1.3.5.2). Genes: PV05_04489 (A0A0D2EM06)
  (S)-dihydroorotate + a quinone = orotate + a quinol [RHEA:30187]

Sub-pathway: UMP from orotate
Step 1 of 2: orotate phosphoribosyltransferase (EC 2.4.2.10). Genes: PV05_04353 (A0A0D2CZQ1)
  orotidine 5'-phosphate + diphosphate = orotate + 5-phospho-alpha-D-ribose 1-diphosphate [RHEA:10380]
Step 2 of 2: orotidine-5'-phosphate decarboxylase (EC 4.1.1.23). Genes: PV05_09766 (A0A0D2E6H5)
  orotidine 5'-phosphate + H(+) = UMP + CO2 [RHEA:11596]

Not placed at a step:
Member: dihydroorotate oxidase (fumarate) (EC 1.3.98.1). Genes: PV05_08294 (A0A0D2EBD9)
  (S)-dihydroorotate + fumarate = orotate + succinate [RHEA:30059]
Other members. Genes: PV05_01731 (A0A0D2DH60)
